Organism: Oryza sativa ssp. japonica
Source: MapMan bin assignment (PLAZA 5.0)

Genes assigned to this bin (1):
- LOC4335611 (eukaryotic translation initiation factor 3 subunit H)

MapMan bin: Protein biosynthesis > translation initiation > Pre-Initiation Complex (PIC) module > eIF3 mRNA-to-PIC binding complex > component eIF3h
Identifier: 17.4.1.3.8
Parent bin: Protein biosynthesis > translation initiation > Pre-Initiation Complex (PIC) module > eIF3 mRNA-to-PIC binding complex
